3-deoxy-D-manno-octulosonate biosynthesis in Herminiimonas arsenicoxydans

Class: Carbohydrate biosynthesis. Proteins placed by automatic annotation (unreviewed entries).

Sub-pathway: 3-deoxy-D-manno-octulosonate from D-ribulose 5-phosphate
Step 2 of 3: 3-deoxy-8-phosphooctulonate synthase (EC 2.5.1.55). Genes: kdsA (HEAR0454, A4G2D3)
  D-arabinose 5-phosphate + phosphoenolpyruvate + H2O = 3-deoxy-alpha-D-manno-2-octulosonate-8-phosphate + phosphate [RHEA:14053]
